Organism: Zostera marina
Source: MapMan bin assignment (PLAZA 5.0)

Genes assigned to this bin (2):
- Zosma02g05410
- Zosma06g03410

MapMan bin: Protein modification > phosphorylation > protein aspartate phosphatase superfamily > phosphatase (EYA)
Identifier: 18.4.26.2
Parent bin: Protein modification > phosphorylation > protein aspartate phosphatase superfamily
